Regulon: TT1 targets
Species: Arabidopsis thaliana
Database: PlantRegMap
Transcription factor gene: AT1G34790

Targets from ChIP-seq or literature (1):
BAN
